Organism: Populus trichocarpa. PlantSEED functional roles with their genes and reactions; genes were assigned by protein similarity to curated Arabidopsis enzymes.

Tetrahydrofolate transport
  genes: Potri.007G019000, Potri.010G085900, Potri.011G091200
  Tetrahydrofolate [inside] <=> Tetrahydrofolate [outside]
5-Methylenetetrahydrofolate transport
  genes: Potri.007G019000, Potri.010G085900, Potri.011G091200
  5-10-Methylenetetrahydrofolate [inside] <=> 5-10-Methylenetetrahydrofolate [outside]
5-Methyltetrahydrofolate transport
  genes: Potri.007G019000, Potri.010G085900, Potri.011G091200
  5-Methyltetrahydrofolate [inside] <=> 5-Methyltetrahydrofolate [outside]
10-Formyltetrahydrofolate transport
  genes: Potri.007G019000, Potri.010G085900, Potri.011G091200
  10-Formyltetrahydrofolate [inside] <=> 10-Formyltetrahydrofolate [outside]
5-Formyltetrahydrofolate transport
  genes: Potri.007G019000, Potri.010G085900, Potri.011G091200
  5-Formyltetrahydrofolate [inside] <=> 5-Formyltetrahydrofolate [outside]
5-Methylenyltetrahydrofolate transport
  genes: Potri.007G019000, Potri.010G085900, Potri.011G091200
  5-10-Methenyltetrahydrofolate [inside] <=> 5-10-Methenyltetrahydrofolate [outside]

PlantSEED subsystem: Cofactor transport.
Class: Cofactors; Transport